Organism: Aliivibrio wodanis. Proteins placed by automatic annotation (unreviewed entries).

Member: preQ1 synthase (EC 1.7.1.13). Genes: queF (AWOD_I_0580, A0A090KGC4)
  7-aminomethyl-7-carbaguanine + 2 NADP(+) = 7-cyano-7-carbaguanine + 2 NADPH + 3 H(+) [RHEA:13409]
Member: tRNA-guanosine(34) preQ1 transglycosylase (EC 2.4.2.29). Genes: tgt (AWOD_I_2087, A0A090INT4)
  7-aminomethyl-7-carbaguanine + guanosine(34) in tRNA = 7-aminomethyl-7-carbaguanosine(34) in tRNA + guanine [RHEA:24104]
Member: S-adenosylmethionine:tRNA ribosyltransferase-isomerase (EC 2.4.99.17). Genes: queA (AWOD_I_2088, A0A090IS53)
  7-aminomethyl-7-carbaguanosine(34) in tRNA + S-adenosyl-L-methionine = epoxyqueuosine(34) in tRNA + adenine + L-methionine + 2 H(+) [RHEA:32155]
Member: epoxyqueuosine reductase (EC 1.17.99.6). Genes: queG (AWOD_I_0271, A0A090IIK6)
  epoxyqueuosine(34) in tRNA + AH2 = queuosine(34) in tRNA + A + H2O [RHEA:32159]

Pathway: tRNA-queuosine biosynthesis (trna modification) in Aliivibrio wodanis.
